# Cationic antimicrobial peptide (CAMP) resistance - Rickettsia akari
KEGG pathway rak01503
Organism: Rickettsia akari (Prokaryotes > Bacteria > Alphaproteobacteria > Rickettsia)
The steps and any description are KEGG's general ones. This genome's genes are matched to them by orthology.
Class: Human Diseases > Drug resistance: antimicrobial

Cationic antimicrobial peptides (CAMPs) play an important role in host defense against microbial infection and are key components of the innate immune response. These are found among all classes of life ranging from prokaryotes to humans. In addition to the natural peptides, thousands of synthetic variants have been produced. CAMPs weaken the integrity of the bacterial inner and outer membranes and subsequently kill bacterial cells. On the other hand, bacteria have developed a number of mechanisms against CAMPs. These resistance mechanisms include decreased affinity to CAMPs by substitution of anionic cell surface constituents with cationic molecules; biosynthesis and crosslinking of cell envelope components; external trapping mechanisms that bind or neutralize the CAMPs by direct secretion of proteins, or the release of CAMPs binding molecules from the host cell surface; membrane efflux pumps; and production of peptidases.

Interactions and regulation (reference wiring, genes placed by orthology)
- A1C_00030 [lpxA] activates KDO2-lipid A.

Genes
- A1C_00920: Periplasmic serine protease [K04771; EC 3.4.21.107]
- A1C_01670: Type I secretion outer membrane protein, TolC family [K12340]
- A1C_00030: UDP-N-acetylglucosamine acyltransferase [K00677; EC 2.3.1.129]
